Carbohydrate-active enzymes of one genome, by CAZy family (locus or protein name [GenBank protein]).
Glycoside Hydrolases (GH) in 21 proteins; GlycosylTransferases (GT) in 38 proteins; Polysaccharide Lyases (PL) in 1 proteins; Carbohydrate Esterases (CE) in 3 proteins; Carbohydrate-Binding Modules (CBM) in 10 proteins

GH3 (1): CAter10_1658 [AMO99420.1]
GH5 (1): CAter10_3262 [AMP00796.1]
GH15 (1): CAter10_2971 [AMP00545.1]
GH18 (2): CAter10_1524 [AMO99292.1]; CAter10_1510 (ChIII) [AMO99281.1]
GH23 (4): CAter10_4496 [AMP01890.1]; CAter10_3542 [AMP01039.1]; CAter10_1991 [AMO99721.1]; CAter10_4332 [AMP01747.1]
GH23+CBM50+CBM50 (1): CAter10_3283 [AMP00812.1]
GH54+CBM13 (1): CAter10_0299 (AbfB) [AMO98232.1]
GH73 (1): CAter10_1013 (FlgJ) [AMO98839.1]
GH88 (1): CAter10_0433 [AMO98343.1]
GH102 (1): CAter10_0710 [AMO98588.1]
GH103 (1): CAter10_4148 (MltB) [AMP01584.1]
GH104 (1): CAter10_2509 [AMP00155.1]
GH186 (2): CAter10_3327 (fragment) [AMP00848.1]; CAter10_3331 (MdoG) [AMP00850.1]
GHnc (2): CAter10_0177 [AMO98120.1]; CAter10_4607 (RlpA) [AMP01997.1]
GT1 (1): CAter10_3157 [AMP00700.1]
GT2 (11): CAter10_0859 [AMO98700.1]; CAter10_0860 [AMO98701.1]; CAter10_0861 [AMO98702.1]; CAter10_0622 [AMO98509.1]; CAter10_3261 [AMP00795.1]; CAter10_2768 [AMP00374.1]; CAter10_1690 [AMO99447.1]; CAter10_4032 [AMP01469.1]; CAter10_2080 (ArnC) [AMO99800.1]; CAter10_0854 [AMO98695.1]; CAter10_0851 [AMO98692.1]
GT4 (7): CAter10_3265 [AMP00799.1]; CAter10_3682 [AMP01157.1]; CAter10_3670 [AMP01147.1]; CAter10_2909 (fragment) [AMP00490.1]; CAter10_0852 (fragment) [AMO98693.1]; CAter10_3683 [AMP01158.1]; CAter10_3673 [AMP01148.1]
GT8 (2): CAter10_1095 [AMO98916.1]; CAter10_0880 (fragment) [AMO98719.1]
GT9 (2): CAter10_0868 (RfaC) [AMO98709.1]; CAter10_1093 [AMO98915.1]
GT19 (1): CAter10_3422 (LpxB) [AMP00933.1]
GT26 (1): CAter10_3259 [AMP00793.1]
GT28 (2): CAter10_4910 (fragment) [AMP02277.1]; CAter10_4390 (MurG) [AMP01799.1]
GT30 (1): CAter10_0878 [AMO98717.1]
GT41 (1): CAter10_2585 [AMP00221.1]
GT41+GT41 (1): CAter10_3383 [AMP00898.1]
GT51 (4): CAter10_2147 (PbpC) [AMO99848.1]; CAter10_0247 (MrcA) [AMO98186.1]; CAter10_1711 [AMO99468.1]; CAter10_0822 (MtgA) [AMO98673.1]
GT83 (1): CAter10_2084 [AMO99802.1]
GT119 (2): CAter10_4609 (MrdB) [AMP01999.1]; CAter10_4391 (FtsW) [AMP01800.1]
GT121 (1): CAter10_0881 [AMO98720.1]
PL5 (1): CAter10_1344 [AMO99143.1]
CE4 (1): CAter10_3805 [AMP01264.1]
CE9 (1): CAter10_1931 (NagA) [AMO99670.1]
CE11 (1): CAter10_4382 (LpxC) [AMP01791.1]
CBM5 (1): CAter10_2964 [AMP00540.1]
CBM5+GH18 (1): CAter10_1511 (ChII) [AMO99282.1]
CBM50 (4): CAter10_2752 [AMP00358.1]; CAter10_3510 [AMP01013.1]; CAter10_2814 [AMP00412.1]; CAter10_4598 [AMP01988.1]
CBM108+CBM32 (1): CAter10_2563 (fragment) [AMP00207.1]

Name of this entry: Collimonas arenae Ter10.